L-valine biosynthesis in Pseudomonas spelaei

Class: Amino-acid biosynthesis. Proteins placed by automatic annotation (unreviewed entries).

Sub-pathway: L-valine from pyruvate
Step 1 of 4: acetolactate synthase (EC 2.2.1.6). Genes: ilvN (GNF76_16865, A0A6I3W6X9), GNF76_16860 (A0A6I3WDQ2)
  2 pyruvate + H(+) = (2S)-2-acetolactate + CO2 [RHEA:25249]
Step 2 of 4: ketol-acid reductoisomerase (NADP(+)) (EC 1.1.1.86); ketol-acid reductoisomerase [NAD(P)(+)] (EC 1.1.1.383). Genes: ilvC (GNF76_16870, A0A6I3WHL5)
  (2R)-2,3-dihydroxy-3-methylbutanoate + NADP(+) = (2S)-2-acetolactate + NADPH + H(+) [RHEA:22068]
  (2R,3R)-2,3-dihydroxy-3-methylpentanoate + NADP(+) = (S)-2-ethyl-2-hydroxy-3-oxobutanoate + NADPH + H(+) [RHEA:13493]
Step 3 of 4: dihydroxy-acid dehydratase (EC 4.2.1.9). Genes: ilvD (GNF76_13750, A0A6I3WE15)
  (2R)-2,3-dihydroxy-3-methylbutanoate = 3-methyl-2-oxobutanoate + H2O [RHEA:24809]
  (2R,3R)-2,3-dihydroxy-3-methylpentanoate = (S)-3-methyl-2-oxopentanoate + H2O [RHEA:27694]
Step 4 of 4: branched-chain-amino-acid transaminase (EC 2.6.1.42). Genes: GNF76_18550 (A0A6I3WIQ8)
  L-isoleucine + 2-oxoglutarate = (S)-3-methyl-2-oxopentanoate + L-glutamate [RHEA:24801]
  L-leucine + 2-oxoglutarate = 4-methyl-2-oxopentanoate + L-glutamate [RHEA:18321]
  L-valine + 2-oxoglutarate = 3-methyl-2-oxobutanoate + L-glutamate [RHEA:24813]
